Transport, Outer Membrane in Caldisericum exile AZM16c01
Subsystem of EMBL GEMs Caldisericum exile AZM16c01, a genome-scale metabolic model of Caldisericum exile AZM16c01. It holds 3 reactions and 1 gene.
The model file names no subsystems; reactions are grouped by the subsystem or pathway that their identifiers have in BiGG, VMH, KEGG or MetaCyc, so a group may be only a fragment of its pathway.

- 2-Dehydro-D-gluconate [extracellular space] <=> 2-Dehydro-D-gluconate [periplasm]. Ketogluconate transport via diffusion  extracellular to periplasm, no gene assigned.
- 4-Hydroxybenzoate [extracellular space] <=> 4-Hydroxybenzoate [periplasm]. 4-Hydroxybenzoate transport (extracellular), no gene assigned.
- 4-Hydroxyphenylacetate [extracellular space] <=> 4-Hydroxyphenylacetate [periplasm]. 4-hydroxyphenylacetate transport via diffusion (extracellular to periplasm), encoded by WP_014453971.1.